# Glyoxylate and dicarboxylate metabolism - Viridibacillus arvi
KEGG pathway vij00630
Organism: Viridibacillus arvi (Prokaryotes > Bacteria > Bacilli > Viridibacillus)
Derived from the reference map by orthology, which does not show that the pathway is active here.
Class: Metabolism > Carbohydrate metabolism

[Glyoxylate cycle (module M00012, complete in this genome)]
(1) Acetyl-CoA + Oxaloacetate <=> Citrate. Citrate + CoA <=> Acetyl-CoA + H2O + Oxaloacetate (R00351, EC 2.3.3.1, 2.3.3.5). Catalysed by citrate synthase: citZ (JNUCC6_09675).
(2) Citrate <=> cis-Aconitate. Citrate <=> cis-Aconitate + H2O (R01325, EC 4.2.1.3). Catalysed by aconitate hydratase: acnA (JNUCC6_03675).
(3) cis-Aconitate <=> Isocitrate. Isocitrate <=> cis-Aconitate + H2O (R01900, EC 4.2.1.3). Catalysed by aconitate hydratase: acnA.
(4) Isocitrate => Glyoxylate. Isocitrate <=> Succinate + Glyoxylate (R00479, EC 4.1.3.1). Catalysed by isocitrate/methylisocitrate lyase: aceA (JNUCC6_19120).
(5) Acetyl-CoA + Glyoxylate <=> (S)-Malate. (S)-Malate + CoA <=> Acetyl-CoA + H2O + Glyoxylate (R00472, EC 2.3.3.9). Catalysed by malate synthase: aceB (JNUCC6_19125).
(6) (S)-Malate <=> Oxaloacetate. (S)-Malate + NAD+ <=> Oxaloacetate + NADH + H+ (R00342, EC 1.1.1.37). Catalysed by malate dehydrogenase: mdh (JNUCC6_09665).

[Propanoyl-CoA metabolism, propanoyl-CoA => succinyl-CoA (module M00741, partly present)]
(1) Propanoyl-CoA => (S)-Methylmalonyl-CoA. ATP + Propanoyl-CoA + HCO3- <=> ADP + Orthophosphate + (S)-Methylmalonyl-CoA (R01859, EC 6.4.1.3). Catalysed by propionyl-CoA carboxylase beta subunit: JNUCC6_07260.
(2) (S)-Methylmalonyl-CoA => (R)-Methylmalonyl-CoA. (R)-Methylmalonyl-CoA <=> (S)-Methylmalonyl-CoA (R02765, EC 5.1.99.1). Catalysed by methylmalonyl-CoA/ethylmalonyl-CoA epimerase: mce (JNUCC6_07265).
(3) (R)-Methylmalonyl-CoA <=> Succinyl-CoA (R00833, EC 5.4.99.2). Catalysed by methylmalonyl-CoA mutase: scpA (JNUCC6_07295), JNUCC6_07300.

[Further reactions]
* Acetyl-CoA => Acetoacetyl-CoA. 2 Acetyl-CoA <=> CoA + Acetoacetyl-CoA (R00238, EC 2.3.1.9). Catalysed by acetyl-CoA C-acetyltransferase: JNUCC6_04425, JNUCC6_17450, JNUCC6_20755.
* (R)-3-Hydroxybutanoyl-CoA => Crotonoyl-CoA. (R)-3-Hydroxybutanoyl-CoA <=> Crotonoyl-CoA + H2O (R03027, EC 4.2.1.55). Catalysed by 3-hydroxybutyryl-CoA dehydratase: JNUCC6_03255, JNUCC6_09660.
* (2S)-Ethylmalonyl-CoA <=> (2R)-Ethylmalonyl-CoA (R09979, EC 5.1.99.1). Catalysed by methylmalonyl-CoA/ethylmalonyl-CoA epimerase: mce.
* 2-Phosphoglycolate => Glycolate. 2-Phosphoglycolate + H2O <=> Glycolate + Orthophosphate (R01334, EC 3.1.3.18). Catalysed by phosphoglycolate phosphatase: JNUCC6_05405, JNUCC6_06210.
* Hydrogen peroxide => Oxygen. 2 Hydrogen peroxide <=> Oxygen + 2 H2O (R00009, EC 1.11.1.6). Catalysed by catalase: JNUCC6_09060, JNUCC6_12340, JNUCC6_12555, JNUCC6_16305.
* Glycine => L-Serine. 5,10-Methylenetetrahydrofolate + Glycine + H2O <=> Tetrahydrofolate + L-Serine (R00945, EC 2.1.2.1). Catalysed by glycine hydroxymethyltransferase: JNUCC6_17585.
* Hydroxypyruvate => D-Glycerate. D-Glycerate + NAD+ <=> Hydroxypyruvate + NADH + H+ (R01388, EC 1.1.1.26). Catalysed by glyoxylate reductase: JNUCC6_16860.
* Glycine => Ammonia. Glycine + Tetrahydrofolate + NAD+ <=> 5,10-Methylenetetrahydrofolate + Ammonia + CO2 + NADH + H+ (R01221, EC 1.4.1.27). Catalysed by glycine cleavage system P protein (glycine dehydrogenase) subunit 1: gcvPA (JNUCC6_02395), gcvPA (JNUCC6_07885); glycine cleavage system P protein (glycine dehydrogenase) subunit 2: gcvPB (JNUCC6_02400), gcvPB (JNUCC6_07880); dihydrolipoyl dehydrogenase: lpdA (JNUCC6_03405), lpdA (JNUCC6_07320), lpdA (JNUCC6_19190); glycine cleavage system T protein (aminomethyltransferase): gcvT (JNUCC6_07890); glycine cleavage system H protein: gcvH (JNUCC6_10760).
* Oxalate => Formate. Oxalate <=> Formate + CO2 (R00522, EC 4.1.1.2). Catalysed by oxalate decarboxylase: JNUCC6_03470.
* Glycolate <=> Glyoxylate. Glycolate + NAD+ <=> Glyoxylate + NADH + H+ (R00717, EC 1.1.1.26). Catalysed by glyoxylate reductase: JNUCC6_16860.
* L-Glutamate => L-Glutamine. ATP + L-Glutamate + Ammonia <=> ADP + Orthophosphate + L-Glutamine (R00253, EC 6.3.1.2). Catalysed by glutamine synthetase: glnA (JNUCC6_20405).
* D-Glycerate <=> 2-Hydroxy-3-oxopropanoate. D-Glycerate + NAD+ <=> 2-Hydroxy-3-oxopropanoate + NADH + H+ (R01745, EC 1.1.1.60). Catalysed by 2-hydroxy-3-oxopropionate reductase: garR (JNUCC6_12515).
* D-Glycerate <=> 2-Hydroxy-3-oxopropanoate. D-Glycerate + NADP+ <=> 2-Hydroxy-3-oxopropanoate + NADPH + H+ (R01747, EC 1.1.1.60). Catalysed by 2-hydroxy-3-oxopropionate reductase: garR.
* D-Glycerate => 2-Phospho-D-glycerate. D-Glycerate + ATP <=> 2-Phospho-D-glycerate + ADP (R08572, EC 2.7.1.165). Catalysed by glycerate 2-kinase: JNUCC6_11370.
* Acetate => Acetyl-CoA. ATP + Acetate + CoA <=> AMP + Diphosphate + Acetyl-CoA (R00235, EC 6.2.1.1). Catalysed by acetyl-CoA synthetase: JNUCC6_09780.
* 4-Hydroxy-2-oxoglutarate <=> Pyruvate + Glyoxylate (R00470, EC 4.1.3.42). Catalysed by 2-dehydro-3-deoxyphosphogluconate aldolase / (4S)-4-hydroxy-2-oxoglutarate aldolase: JNUCC6_09305, JNUCC6_16150.
* N-Formylderivatives => Formate. L-Formylkynurenine + H2O <=> Formate + L-Kynurenine (R01959, EC 3.5.1.9). Catalysed by arylformamidase: kynB (JNUCC6_01310).
* meso-Tartaric acid <=> 2-Hydroxy-3-oxosuccinate. meso-Tartaric acid + NAD+ <=> 2-Hydroxy-3-oxosuccinate + NADH + H+ (R02545, EC 1.1.1.93). Catalysed by tartrate dehydrogenase/decarboxylase / D-malate dehydrogenase: JNUCC6_00810.
* (R,R)-Tartaric acid <=> 2-Hydroxy-3-oxosuccinate. (R,R)-Tartaric acid + NAD+ <=> 2-Hydroxy-3-oxosuccinate + NADH + H+ (R06180, EC 1.1.1.93). Catalysed by tartrate dehydrogenase/decarboxylase / D-malate dehydrogenase: JNUCC6_00810.

[Modules complete in this genome]
* Glyoxylate cycle (M00012)
* Glycine cleavage system (M00621)
